Integrated stress response (ISR) signaling pathway - Thalassospira lucentensis
KEGG pathway tlu04156
Organism: Thalassospira lucentensis (Prokaryotes > Bacteria > Alphaproteobacteria > Thalassospira)
The steps and any description are KEGG's general ones. This genome's genes are matched to them by orthology.
Class: Cellular Processes > Cell growth and death

Genes
* htpG (R1T41_11440): molecular chaperone HtpG [K04079]
* R1T41_00865: tRNA-Met [K14230]
* R1T41_02000: tRNA-Met [K14230]
* R1T41_03835: tRNA-Ile [K14230]
* R1T41_09365: tRNA-Met [K14230]
* R1T41_20710: tRNA-Met [K14230]
* dnaK (R1T41_07230): molecular chaperone DnaK [K04043]
* groL (R1T41_21400): chaperonin GroEL [K04077; EC 5.6.1.7]
* R1T41_05290: gamma-glutamylcyclotransferase [K07232; EC 4.3.2.7]
